Organism: Durio zibethinus
Source: MapMan bin assignment (PLAZA 5.0)

Subgroup 1 (2):
Duzib093G1552 Duzib128G1740

Subgroup 2 (2):
Duzib068G0005, Duzib084G0672

MapMan bin: Protein homeostasis > ubiquitin-proteasome system > ubiquitin-fold protein deconjugation > ubiquitin deconjugation > UCH deubiquitinase activities
Identifier: 19.2.3.1.3
Parent bin: Protein homeostasis > ubiquitin-proteasome system > ubiquitin-fold protein deconjugation > ubiquitin deconjugation
Child terms with annotated genes: Protein homeostasis > ubiquitin-proteasome system > ubiquitin-fold protein deconjugation > ubiquitin deconjugation > UCH deubiquitinase activities > deubiquitinase (UCH1/2) (2); Protein homeostasis > ubiquitin-proteasome system > ubiquitin-fold protein deconjugation > ubiquitin deconjugation > UCH deubiquitinase activities > deubiquitinase (UCH3) (2)
